Arachidonic acid metabolism - Puntigrus tetrazona (Sumatra barb)
KEGG pathway ptet00590
Organism: Puntigrus tetrazona (Sumatra barb) (Eukaryotes > Animals > Fishes > Cypriniformes)
Derived from the reference map by orthology, which does not show that the pathway is active here.
Class: Metabolism > Lipid metabolism

Reactions
  Phosphatidylcholine <=> Arachidonate. Phosphatidylcholine + H2O <=> 1-Acyl-sn-glycero-3-phosphocholine + Arachidonate (R01317, EC 3.1.1.4). Catalysed by secretory phospholipase A2: pla2g3 (122333845), pla2g10 (122341953), pla2g12a (122343072), 122350298, 122350299, pla2g12b (122356904), proca1 (122358432); phospholipase B1, membrane-associated: plb1 (122361523); cytosolic phospholipase A2: pla2g4ab (122325230), 122344690, 122344691, 122344692, 122344695, pla2g4aa (122360411), 122361986, pla2g4f.1 (122362350); calcium-independent phospholipase A2: pla2g6 (122327793).
  Arachidonate => Prostaglandin G2. Arachidonate + 2 Oxygen <=> Prostaglandin G2 (R01590, EC 1.14.99.1). Catalysed by prostaglandin-endoperoxide synthase 1: ptgs1 (122345862); prostaglandin-endoperoxide synthase 2: ptgs2b (122325232), ptgs2a (122360421).
  Prostaglandin G2 => Prostaglandin H2. Prostaglandin H2 + Acceptor + H2O <=> Prostaglandin G2 + Reduced acceptor (R00073, EC 1.14.99.1). Catalysed by prostaglandin-endoperoxide synthase 1: ptgs1; prostaglandin-endoperoxide synthase 2: ptgs2b, ptgs2a.
  Prostaglandin F2alpha => 15-Keto-prostaglandin F2alpha. Prostaglandin F2alpha + NAD+ <=> 15-Keto-prostaglandin F2alpha + NADH + H+ (R02683, EC 1.1.1.141). Catalysed by 15-hydroxyprostaglandin dehydrogenase (NAD): zgc:56585 (122326794), hpgd (122339897).
  Prostaglandin H2 <=> Prostaglandin E2 (R02265, EC 5.3.99.3). Catalysed by microsomal prostaglandin-E synthase 2: ptgesl (122350506); microsomal prostaglandin-E synthase 1: ptges (122344742); cytosolic prostaglandin-E synthase: ptges3a (122329114), ptges3b (122329232).
  Prostaglandin E2 => (5Z,13E)-11alpha-Hydroxy-9,15-dioxoprost-5,13-dienoate. Prostaglandin E2 + NAD+ <=> (5Z,13E)-11alpha-Hydroxy-9,15-dioxoprost-5,13-dienoate + NADH + H+ (R02580, EC 1.1.1.141). Catalysed by 15-hydroxyprostaglandin dehydrogenase (NAD): zgc:56585, hpgd.
  (5Z,13E)-11alpha-Hydroxy-9,15-dioxoprost-5,13-dienoate => (5Z)-11alpha-Hydroxy-9,15-dioxoprostanoate. (5Z)-11alpha-Hydroxy-9,15-dioxoprostanoate + NAD+ <=> (5Z,13E)-11alpha-Hydroxy-9,15-dioxoprost-5,13-dienoate + NADH + H+ (R04556, EC 1.3.1.48). Catalysed by prostaglandin reductase 1: ptgr1.2 (122348432), ptgr1.1 (122348435); prostaglandin reductase 2: ptgr2 (122361800).
  (5Z,13E)-11alpha-Hydroxy-9,15-dioxoprost-5,13-dienoate => (5Z)-11alpha-Hydroxy-9,15-dioxoprostanoate. (5Z)-11alpha-Hydroxy-9,15-dioxoprostanoate + NADP+ <=> (5Z,13E)-11alpha-Hydroxy-9,15-dioxoprost-5,13-dienoate + NADPH + H+ (R04557, EC 1.3.1.48). Catalysed by prostaglandin reductase 1: ptgr1.2, ptgr1.1; prostaglandin reductase 2: ptgr2.
  Prostaglandin E2 => Prostaglandin F2alpha. Prostaglandin F2alpha + NADP+ <=> Prostaglandin E2 + NADPH + H+ (R02581, EC 1.1.1.184, 1.1.1.189). Catalysed by carbonyl reductase 1: cbr1l (122326921), cbr1 (122342608).
  Prostaglandin H2 <=> Prostaglandin D2 (R02266, EC 5.3.99.2). Catalysed by prostaglandin-H2 D-isomerase: 122329791, 122333155, zgc:153704 (122344924).
  Prostaglandin H2 <=> Prostaglandin I2 (R02267, EC 5.3.99.4). Catalysed by prostacyclin synthase: ptgis (122346408).
  Prostaglandin H2 <=> Thromboxane A2 (R02268, EC 5.3.99.5). Catalysed by thromboxane-A synthase: tbxas1 (122362690).
  Prostaglandin H2 => Prostaglandin F2alpha. Thioredoxin + Prostaglandin H2 <=> Thioredoxin disulfide + Prostaglandin F2alpha (R09506, EC 1.11.1.20). Catalysed by prostamide/prostaglandin F2alpha synthase: prxl2b (122353627).
  15(S)-HPETE => (15S)-15-Hydroxy-5,8,11-cis-13-trans-eicosatetraenoate. 2 Glutathione + 15(S)-HPETE <=> Glutathione disulfide + (15S)-15-Hydroxy-5,8,11-cis-13-trans-eicosatetraenoate + H2O (R07035, EC 1.11.1.12). Catalysed by phospholipid-hydroperoxide glutathione peroxidase: gpx4a (122328086), gpx4b (122335633).
  15(S)-HPETE <=> 15H-11,12-EETA (R07042, EC 1.14.14.1). Catalysed by cytochrome P450 family 2 subfamily J: 122325384, 122325385, 122325386.
  15H-11,12-EETA => 11,12,15-THETA. 15H-11,12-EETA + H2O <=> 11,12,15-THETA (R07044, EC 1.14.14.1). Catalysed by cytochrome P450 family 2 subfamily J: 122325384, 122325385, 122325386.
  15(S)-HPETE <=> 11H-14,15-EETA (R07043, EC 1.14.14.1). Catalysed by cytochrome P450 family 2 subfamily J: 122325384, 122325385, 122325386.
  11H-14,15-EETA => 11,14,15-THETA. 11H-14,15-EETA + H2O <=> 11,14,15-THETA (R07045, EC 1.14.14.1). Catalysed by cytochrome P450 family 2 subfamily J: 122325384, 122325385, 122325386.
  Arachidonate => 5(S)-HPETE. Arachidonate + Oxygen <=> 5(S)-HPETE (R01595, EC 1.13.11.34). Catalysed by arachidonate 5-lipoxygenase: 122342998.
  5(S)-HPETE => Leukotriene A4. 5(S)-HPETE <=> Leukotriene A4 + H2O (R03058, EC 1.13.11.34). Catalysed by arachidonate 5-lipoxygenase: 122342998.
  Leukotriene A4 => Leukotriene B4. Leukotriene A4 + H2O <=> Leukotriene B4 (R03057, EC 3.3.2.6). Catalysed by leukotriene-A4 hydrolase: lta4h (122343435).
  Leukotriene B4 => 12-Keto-leukotriene B4. Leukotriene B4 + NAD+ <=> 12-Keto-leukotriene B4 + H+ + NADH (R03863, EC 1.3.1.48). Catalysed by prostaglandin reductase 1: ptgr1.2, ptgr1.1; prostaglandin reductase 2: ptgr2.
  Leukotriene B4 => 12-Keto-leukotriene B4. Leukotriene B4 + NADP+ <=> 12-Keto-leukotriene B4 + H+ + NADPH (R03864, EC 1.3.1.48). Catalysed by prostaglandin reductase 1: ptgr1.2, ptgr1.1; prostaglandin reductase 2: ptgr2.
  Leukotriene A4 => Leukotriene C4. Leukotriene A4 + Glutathione <=> Leukotriene C4 (R03059, EC 4.4.1.20). Catalysed by leukotriene-C4 synthase: ltc4s (122357663).
  Leukotriene C4 => Leukotriene D4. Leukotriene C4 + H2O <=> Leukotriene D4 + L-Glutamate (R09875, EC 3.4.19.14). Catalysed by gamma-glutamyltranspeptidase / glutathione hydrolase / leukotriene-C4 hydrolase: 122349510, ggt5a (122350552), ggt1a (122350993), ggt5b (122352878), ggt1b (122353020), 122359083.
  5(S)-HPETE => 5(S)-HETE. 2 Glutathione + 5(S)-HPETE <=> Glutathione disulfide + 5(S)-HETE + H2O (R07034, EC 1.11.1.12). Catalysed by phospholipid-hydroperoxide glutathione peroxidase: gpx4a, gpx4b.
  Arachidonate => 12(S)-HPETE. Arachidonate + Oxygen <=> 12(S)-HPETE (R01596, EC 1.13.11.31). Catalysed by arachidonate 12-lipoxygenase: alox12 (122348592).
  12(S)-HPETE <=> Hepoxilin A3 (R07039, EC 5.4.4.7). Catalysed by hydroperoxy icosatetraenoate dehydratase/isomerase: si:dkey-17e16.9 (122326467).
  12(S)-HPETE <=> Hepoxilin B3 (R07040, EC 5.4.4.7). Catalysed by hydroperoxy icosatetraenoate dehydratase/isomerase: si:dkey-17e16.9.
  12(S)-HPETE => 12(S)-HETE. 2 Glutathione + 12(S)-HPETE <=> Glutathione disulfide + 12(S)-HETE + H2O (R13043, EC 1.11.1.12). Catalysed by phospholipid-hydroperoxide glutathione peroxidase: gpx4a, gpx4b.
  12(S)-HPETE => 12-OxoETE. 12(S)-HPETE <=> 12-OxoETE + H2O (R13045, EC 4.2.1.152). Catalysed by hydroperoxy icosatetraenoate dehydratase/isomerase: si:dkey-17e16.9.
  12(R)-HPETE => 12-OxoETE. 12(R)-HPETE <=> 12-OxoETE + H2O (R13044, EC 4.2.1.152). Catalysed by hydroperoxy icosatetraenoate dehydratase/isomerase: si:dkey-17e16.9.
  Arachidonate => 20-HETE. Arachidonate + [Reduced NADPH---hemoprotein reductase] + Oxygen <=> 20-HETE + [Oxidized NADPH---hemoprotein reductase] + H2O (R07041, EC 1.14.14.80). Catalysed by long-chain fatty acid omega-monooxygenase: 122329353, cyp2u1 (122348985).
  Arachidonate => 19(S)-HETE. Arachidonate + [Reduced NADPH---hemoprotein reductase] + Oxygen <=> 19(S)-HETE + [Oxidized NADPH---hemoprotein reductase] + H2O (R07046, EC 1.14.14.1, 1.14.14.80). Catalysed by cytochrome P450 family 2 subfamily J: 122325384, 122325385, 122325386; long-chain fatty acid omega-monooxygenase: 122329353, cyp2u1.
  Arachidonate => 14,15-EET. Arachidonate + Oxygen + NADPH + H+ <=> 14,15-EET + NADP+ + H2O (R07048, EC 1.14.14.1). Catalysed by cytochrome P450 family 2 subfamily J: 122325384, 122325385, 122325386.
  14,15-EET => 14,15-DHET. 14,15-EET + H2O <=> 14,15-DHET (R07108, EC 3.3.2.10). Catalysed by soluble epoxide hydrolase / lipid-phosphate phosphatase: ephx2 (122362085).
  Arachidonate => 11,12-EET. Arachidonate + Oxygen + NADPH + H+ <=> 11,12-EET + NADP+ + H2O (R07050, EC 1.14.14.1). Catalysed by cytochrome P450 family 2 subfamily J: 122325384, 122325385, 122325386.
  11,12-EET => 11,12-DHET. 11,12-EET + H2O <=> 11,12-DHET (R07109, EC 3.3.2.10). Catalysed by soluble epoxide hydrolase / lipid-phosphate phosphatase: ephx2.
  Arachidonate => 8,9-EET. Arachidonate + Oxygen + NADPH + H+ <=> 8,9-EET + NADP+ + H2O (R07051, EC 1.14.14.1). Catalysed by cytochrome P450 family 2 subfamily J: 122325384, 122325385, 122325386.
  8,9-EET => 8,9-DHET. 8,9-EET + H2O <=> 8,9-DHET (R07110, EC 3.3.2.10). Catalysed by soluble epoxide hydrolase / lipid-phosphate phosphatase: ephx2.
  Arachidonate => 5,6-EET. Arachidonate + Oxygen + NADPH + H+ <=> 5,6-EET + NADP+ + H2O (R07052, EC 1.14.14.1). Catalysed by cytochrome P450 family 2 subfamily J: 122325384, 122325385, 122325386.
  5,6-EET => 5,6-DHET. 5,6-EET + H2O <=> 5,6-DHET (R07111, EC 3.3.2.10). Catalysed by soluble epoxide hydrolase / lipid-phosphate phosphatase: ephx2.
